# Glycosphingolipid biosynthesis - ganglio series - Dermochelys coriacea (leatherback sea turtle)
KEGG pathway dcc00604
Organism: Dermochelys coriacea (leatherback sea turtle) (Eukaryotes > Animals > Reptiles > Testudines)
Projected from a reference pathway through KEGG orthologs, so not all of it need apply to this organism.
Class: Metabolism > Glycan biosynthesis and metabolism

Glycosphingolipid biosynthesis, ganglio series, LacCer => GT3 (module M00069, complete in this genome):
1. Lactosylceramide => GM3. CMP-N-acetylneuraminate + Lactosylceramide <=> CMP + GM3 (R05937, EC 2.4.3.9). Catalysed by lactosylceramide alpha-2,3-sialyltransferase (sialyltransferase 9): ST3GAL5 (119854676).
2. GM3 => GD3. CMP-N-acetylneuraminate + GM3 <=> CMP + GD3 (R05940, EC 2.4.3.8). Catalysed by alpha-N-acetylneuraminate alpha-2,8-sialyltransferase (sialyltransferase 8A): ST8SIA1 (119850214).
3. GD3 => GT3. CMP-N-acetylneuraminate + GD3 <=> CMP + GT3 (R05947, EC 2.4.3.8). Catalysed by alpha-N-acetyl-neuraminate alpha-2,8-sialyltransferase (sialyltransferase 8E): ST8SIA5 (119855831); alpha-N-acetylneuraminate alpha-2,8-sialyltransferase (sialyltransferase 8A): ST8SIA1.

Further reactions:
Lactosylceramide => GA2. UDP-N-acetyl-D-galactosamine + Lactosylceramide <=> UDP + GA2 (R05938, EC 2.4.1.92). Catalysed by (N-Acetylneuraminyl)-galactosylglucosylceramide N-acetylgalactosaminyltransferase: B4GALNT1 (119845978).
GA2 => Asialo-GM1. UDP-D-galactose + GA2 <=> UDP + Asialo-GM1 (R05956, EC 2.4.1.62). Catalysed by ganglioside galactosyltransferase: B3GALT4 (119842587).
Asialo-GM1 => GM1b. CMP-N-acetylneuraminate + Asialo-GM1 <=> CMP + GM1b (R05957, EC 2.4.3.2). Catalysed by beta-galactoside alpha-2,3-sialyltransferase (sialyltransferase 4A): ST3GAL1 (119850925); beta-galactoside alpha-2,3-sialyltransferase (sialyltransferase 4B): ST3GAL2 (119841271).
GM1b => GD1c. CMP-N-acetylneuraminate + GM1b <=> CMP + GD1c (R05958). Catalysed by alpha-N-acetyl-neuraminate alpha-2,8-sialyltransferase (sialyltransferase 8E): ST8SIA5.
GM1b => GD1a. CMP-N-acetylneuraminate + GM1b <=> CMP + GD1a (R05959, EC 2.4.3.7). Catalysed by N-acetylgalactosaminide alpha-2,6-sialyltransferase (sialyltransferase 7C): ST6GALNAC3 (119860777); N-acetylgalactosaminide alpha-2,6-sialyltransferase (sialyltransferase 7D): 119844351; N-acetylgalactosaminide alpha-2,6-sialyltransferase (sialyltransferase 7E): ST6GALNAC5 (119860707).
GM3 => GM2. UDP-N-acetyl-D-galactosamine + GM3 <=> UDP + GM2 (R05939, EC 2.4.1.92). Catalysed by (N-Acetylneuraminyl)-galactosylglucosylceramide N-acetylgalactosaminyltransferase: B4GALNT1.
GM2 => GM1. UDP-D-galactose + GM2 <=> UDP + GM1 (R05941, EC 2.4.1.62). Catalysed by ganglioside galactosyltransferase: B3GALT4.
GM1 => GD1a. CMP-N-acetylneuraminate + GM1 <=> CMP + GD1a (R05942, EC 2.4.3.2). Catalysed by beta-galactoside alpha-2,3-sialyltransferase (sialyltransferase 4A): ST3GAL1; beta-galactoside alpha-2,3-sialyltransferase (sialyltransferase 4B): ST3GAL2.
GD1a => GT1a. CMP-N-acetylneuraminate + GD1a <=> CMP + GT1a (R05943, EC 2.4.3.-). Catalysed by alpha-N-acetyl-neuraminate alpha-2,8-sialyltransferase (sialyltransferase 8E): ST8SIA5.
GM1 => GM2. GM1 + H2O <=> GM2 + D-Galactose (R06010, EC 3.2.1.23). Catalysed by beta-galactosidase: GLB1 (119850941).
GM2 => GM3. GM2 + H2O <=> GM3 + N-Acetyl-D-galactosamine (R06004, EC 3.2.1.52). Catalysed by hexosaminidase: HEXB (119856267), HEXA (119862335).
GD3 => GD2. UDP-N-acetyl-D-galactosamine + GD3 <=> UDP + GD2 (R05946, EC 2.4.1.92). Catalysed by (N-Acetylneuraminyl)-galactosylglucosylceramide N-acetylgalactosaminyltransferase: B4GALNT1.
GD2 => GD1b. UDP-D-galactose + GD2 <=> UDP + GD1b (R05948, EC 2.4.1.62). Catalysed by ganglioside galactosyltransferase: B3GALT4.
GD1b => GT1b. CMP-N-acetylneuraminate + GD1b <=> CMP + GT1b (R05949, EC 2.4.3.2). Catalysed by beta-galactoside alpha-2,3-sialyltransferase (sialyltransferase 4A): ST3GAL1; beta-galactoside alpha-2,3-sialyltransferase (sialyltransferase 4B): ST3GAL2.
GT1b => GQ1b. CMP-N-acetylneuraminate + GT1b <=> CMP + GQ1b (R05950, EC 2.4.99.-). Catalysed by alpha-N-acetyl-neuraminate alpha-2,8-sialyltransferase (sialyltransferase 8E): ST8SIA5.
GT3 => GT2. UDP-N-acetyl-D-galactosamine + GT3 <=> UDP + GT2 (R05952, EC 2.4.1.92). Catalysed by (N-Acetylneuraminyl)-galactosylglucosylceramide N-acetylgalactosaminyltransferase: B4GALNT1.
GT2 => GT1c. UDP-D-galactose + GT2 <=> UDP + GT1c (R05953, EC 2.4.1.62). Catalysed by ganglioside galactosyltransferase: B3GALT4.

Other genes on the map:
SLC33A1 (119861004): MFS transporter, PAT family, solute carrier family 33 (acetyl-CoA transportor), member 1 [K03372; EC 2.3.1.-]

Modules complete in this genome:
Glycosphingolipid biosynthesis, ganglio series, LacCer => GT3 (M00069)
